Escherichia coli B C2566
========================

Carbohydrate-active enzymes of this genome, by CAZy family (locus or protein name [GenBank protein]).
Taxonomy ID: 37762
Lineage: cellular organisms; Bacteria; Pseudomonadati; Pseudomonadota; Gammaproteobacteria; Enterobacterales; Enterobacteriaceae; Escherichia; Escherichia coli
Glycoside Hydrolases (GH) in 44 proteins; GlycosylTransferases (GT) in 38 proteins; Carbohydrate Esterases (CE) in 6 proteins; Carbohydrate-Binding Modules (CBM) in 9 proteins

GH1 (3): C2566_00100 [AMH20342.1]; C2566_17920 [AMH24502.1]; C2566_16935 [AMH24495.1]
GH2 (2): C2566_11840 [AMH22459.1]; C2566_18765 (EbgA) [AMH23727.1]
GH3 (2): C2566_09410 [AMH22017.1]; C2566_14230 [AMH22892.1]
GH4 (3): C2566_12455 [AMH22568.1]; C2566_02270 [AMH20721.1]; C2566_22035 [AMH24334.1]
GH8 (1): C2566_21080 [AMH24156.1]
GH13 (3): C2566_02895 [AMH20838.1]; C2566_21320 (MalS) [AMH24199.1]; C2566_10405 [AMH22195.1]
GH23 (4): C2566_16275 [AMH23277.1]; C2566_09760 (EmtA) [AMH22080.1]; C2566_03375 [AMH24384.1]; C2566_18155 (MltC) [AMH23615.1]
GH23+CBM50+CBM50 (1): C2566_04825 (MltD) [AMH21188.1]
GH24 (2): C2566_10675 [AMH22242.1]; C2566_06390 [AMH21479.1]
GH25 (1): C2566_14060 [AMH22861.1]
GH31 (3): C2566_00990 [AMH20494.1]; C2566_21825 [AMH24296.1]; C2566_21790 [AMH24290.1]
GH37 (2): C2566_21015 (TreF) [AMH24146.1]; C2566_09780 (TreA) [AMH22084.1]
GH38 (1): C2566_07300 [AMH21640.1]
GH63 (1): C2566_18785 [AMH23731.1]
GH65 (1): C2566_10440 [AMH22202.1]
GH73 (2): C2566_21315 [AMH24198.1]; C2566_09280 (FlgJ) [AMH21991.1]
GH77 (1): C2566_20480 (MalQ) [AMH24043.1]
GH102 (1): C2566_17430 (MltA) [AMH23484.1]
GH103 (1): C2566_16860 [AMH23376.1]
GH127 (1): C2566_21400 [AMH24215.1]
GH186 (2): C2566_09115 (MdoG) [AMH21959.1]; C2566_10885 (MdoD) [AMH22282.1]
GHnc (1): C2566_09360 [AMH22007.1]
GT2 (9): C2566_14850 [AMH23009.1]; C2566_21090 (BcsA) [AMH24158.1]; C2566_09120 [AMH24428.1]; C2566_13840 [AMH22818.1]; C2566_13860 [AMH22822.1]; C2566_08985 [AMH21937.1]; C2566_21585 [AMH24251.1]; C2566_21620 [AMH24258.1]; C2566_13715 (fragment) [AMH22793.1]
GT4 (5): C2566_13720 [AMH22794.1]; C2566_13815 [AMH22813.1]; C2566_21660 [AMH24264.1]; C2566_13850 [AMH22820.1]; C2566_13785 [AMH22807.1]
GT5 (1): C2566_20550 (GlgA) [AMH24057.1]
GT8 (2): C2566_21625 [AMH24259.1]; C2566_21650 [AMH24262.1]
GT9 (3): C2566_21605 [AMH24255.1]; C2566_21610 [AMH24256.1]; C2566_21665 [AMH24265.1]
GT19 (1): C2566_04675 (LpxB) [AMH21164.1]
GT20 (1): C2566_13325 [AMH22732.1]
GT26 (1): C2566_00475 [AMH20407.1]
GT28 (1): C2566_04195 (MurG) [AMH21072.1]
GT30 (1): C2566_21670 [AMH24266.1]
GT35 (2): C2566_20545 [AMH24056.1]; C2566_20485 [AMH24044.1]
GT51 (4): C2566_16070 [AMH23237.1]; C2566_20375 (MrcA) [AMH24023.1]; C2566_19430 (MtgA) [AMH23849.1]; C2566_04495 (MrcB) [AMH21130.1]
GT56 (1): C2566_00465 [AMH20405.1]
GT83 (1): C2566_14865 (ArnT) [AMH23012.1]
GT119 (2): C2566_06795 [AMH21554.1]; C2566_04190 [AMH21071.1]
GT120 (1): C2566_00470 [AMH20406.1]
GT121 (1): C2566_21615 [AMH24257.1]
GT135 (1): C2566_13725 [AMH22795.1]
CE4+GH153 (1): C2566_08990 (PgaB) [AMH21938.1]
CE8 (1): C2566_07455 [AMH21659.1]
CE9 (2): C2566_06990 (NagA) [AMH21583.1]; C2566_19060 [AMH23780.1]
CE11 (1): C2566_04225 (LpxC) [AMH21078.1]
CEnc (1): C2566_03770 [AMH24388.1]
CBM5+CBM5+CBM5+GH18 (1): C2566_20070 [AMH23965.1]
CBM34+GH13 (1): C2566_05585 [AMH21327.1]
CBM48+GH13 (2): C2566_20565 [AMH24060.1]; C2566_20560 [AMH24059.1]
CBM50 (4): C2566_16680 [AMH23346.1]; C2566_17645 [AMH23520.1]; C2566_17070 (NlpD) [AMH23413.1]; C2566_13135 [AMH22695.1]